Organism: Mus musculus (translated from human by orthology)
Evidence: text mining, prediction, high-throughput screens or automatic expansion of pathway diagrams; not curated as such by hand

Text-mined or predicted regulation:
Transcription factors without a cited paper, each regulates transcription of [this gene product]: Stat1 [PAZAR, DoRothEA confidence D]

Target: Or8g20
Identifier: Q9EQB8